# Protein modification > lipidation > glycophosphatidylinositol (GPI) anchor addition > GPI pre-assembly > GPI N-acetylglucosamine transferase complex > component PIG-Y

Organism: Coffea canephora
Source: MapMan bin assignment (PLAZA 5.0)

Genes assigned to this bin (1):
- Cc01_g05050

Identifier: 18.3.4.1.1.6
Parent bin: Protein modification > lipidation > glycophosphatidylinositol (GPI) anchor addition > GPI pre-assembly > GPI N-acetylglucosamine transferase complex
